MapMan bin: Protein modification > targeting peptide maturation > endomembrane system > gamma secretase complex > component PEN2
Species: Physcomitrium patens
Database: MapMan bin assignment (PLAZA 5.0)
Identifier: 18.11.1.5.3
Parent bin: Protein modification > targeting peptide maturation > endomembrane system > gamma secretase complex

Genes assigned to this bin (1):
- LOC112292206 (putative gamma-secretase subunit PEN-2)
